A KEGG organism pathway
Organism: Paucibacter sediminis (Prokaryotes > Bacteria > Betaproteobacteria > Roseateles)
Projected from a reference pathway through KEGG orthologs, so not all of it need apply to this organism.
Only part of this genome's gene assignments is listed here.

Reactions
- 2,4-Diamino-6-nitrotoluene <=> 2,4-Diamino-6-hydroxylaminotoluene (R08034, EC 1.2.7.1). Catalysed by pyruvate ferredoxin oxidoreductase alpha subunit: porA (PFX98_11945).

Name of this pathway: Nitrotoluene degradation - Paucibacter sediminis
KEGG pathway pais00633
Class: Metabolism > Xenobiotics biodegradation and metabolism
